FAD biosynthesis in Chryseobacterium antibioticum

Class: Cofactor biosynthesis. Proteins placed by automatic annotation (unreviewed entries).

Sub-pathway: FAD from FMN
Step 1 of 1: FAD synthase (EC 2.7.7.2); riboflavin kinase (EC 2.7.1.26). Genes: HHL23_01605 (A0A7Y0AJI5)
  FMN + ATP + H(+) = FAD + diphosphate [RHEA:17237]
  riboflavin + ATP = FMN + ADP + H(+) [RHEA:14357]
